Formaldehyde degradation in Methylobacterium radiotolerans JCM 2831

Class: One-carbon metabolism. Proteins placed by automatic annotation (unreviewed entries).

Sub-pathway: formate from formaldehyde (H(4)MPT route)
Step 3 of 5: methenyltetrahydromethanopterin cyclohydrolase (EC 3.5.4.27). Genes: mch (Mrad2831_0530, B1LV96)
  5,10-methenyl-5,6,7,8-tetrahydromethanopterin + H2O = N(5)-formyl-5,6,7,8-tetrahydromethanopterin + H(+) [RHEA:19053]
Step 4 of 5: formylmethanofuran--tetrahydromethanopterin N-formyltransferase (EC 2.3.1.101). Genes: ffsA (Mrad2831_0524, B1LV90)
  N-formylmethanofuran + 5,6,7,8-tetrahydromethanopterin + H(+) = N(5)-formyl-5,6,7,8-tetrahydromethanopterin + methanofuran [RHEA:18061]
